Organism: Helcobacillus massiliensis. Proteins placed by automatic annotation (unreviewed entries).

Sub-pathway: glycine from L-threonine
Step 2 of 2: glycine C-acetyltransferase (EC 2.3.1.29). Genes: kbl (FHX50_000293, A0A839QQJ2)
  glycine + acetyl-CoA = (2S)-2-amino-3-oxobutanoate + CoA [RHEA:20736]

Pathway: L-threonine degradation via oxydo-reductase pathway (amino-acid degradation) in Helcobacillus massiliensis.
